Cellulose degradation in Neohortaea acidophila

Class: Glycan metabolism. Proteins placed by automatic annotation (unreviewed entries).

Other members. Genes: BDY17DRAFT_318897 (A0A6A6PHR6), BDY17DRAFT_246635 (A0A6A6Q494)
